Organism: Marchantia polymorpha
Source: MapMan bin assignment (MapMan store resource 538)

Reductase (1):
mapoly0033s0043

MapMan bin: Protein modification > S-nitrosylation
Identifier: 18.7
Parent bin: Protein modification
Child terms with annotated genes: Protein modification > S-nitrosylation > S-nitrosoglutathione reductase (GSNOR) (1)
